Oxidative phosphorylation in Pocillopora damicornis

Class: Energy metabolism. Proteins placed by automatic annotation (unreviewed entries).

Member: cytochrome-c oxidase (EC 7.1.1.9). Genes: cox1 (A7XPE4), COX1 (B5L5L2), COI (A0A0G3I5D1)
  4 Fe(II)-[cytochrome c] + O2 + 8 H(+)(in) = 4 Fe(III)-[cytochrome c] + 2 H2O + 4 H(+)(out) [RHEA:11436]
Other members. Genes: pdam_00009056 (A0A3M6T968), pdam_00022455 (A0A3M6TGK2), pdam_00003946 (A0A3M6U6A2)
